Sulfate assimilation in Spheniscus mendiculus

Class: Sulfur metabolism. Proteins placed by automatic annotation (unreviewed entries).

Other members. Genes: PAPSS1 (FQV24_0010145, A0A8J4IFF0), PAPSS2 (FQV24_0005070, A0A8J4IJN4)
